Menaquinone biosynthesis in Rubrimonas cliftonensis

Class: Quinol/quinone metabolism. Proteins placed by automatic annotation (unreviewed entries).

Sub-pathway: menaquinol from 1,4-dihydroxy-2-naphthoate
Step 2 of 2: demethylmenaquinone methyltransferase (EC 2.1.1.163); 2-methoxy-6-polyprenyl-1,4-benzoquinol methylase (EC 2.1.1.201). Genes: ubiE (SAMN05444370_102240, A0A1H3X2G0)
  a 2-demethylmenaquinol + S-adenosyl-L-methionine = a menaquinol + S-adenosyl-L-homocysteine + H(+) [RHEA:42640]
  a 2-methoxy-6-(all-trans-polyprenyl)benzene-1,4-diol + S-adenosyl-L-methionine = a 5-methoxy-2-methyl-3-(all-trans-polyprenyl)benzene-1,4-diol + S-adenosyl-L-homocysteine + H(+) [RHEA:28286]
